A KEGG organism pathway
Organism: Streptomyces parvulus (Prokaryotes > Bacteria > Actinomycetota > Streptomyces)
Genes are placed on KEGG's reference pathway by orthology. The organism may not use every step.

Reaction sequence 1 (genes listed for only part of it):
1) L-Leucine <=> 4-Methyl-2-oxopentanoate. L-Leucine + 2-Oxoglutarate <=> 4-Methyl-2-oxopentanoate + L-Glutamate (R01090, EC 2.6.1.42). Catalysed by branched-chain amino acid aminotransferase: Spa2297_05885, Spa2297_23375.
2) 4-Methyl-2-oxopentanoate + Enzyme N6-(lipoyl)lysine => [Dihydrolipoyllysine-residue (2-methylpropanoyl)transferase] S-(3-methylbutanoyl)dihydrolipoyllysine. 4-Methyl-2-oxopentanoate + Thiamin diphosphate <=> 3-Methyl-1-hydroxybutyl-ThPP + CO2 (R07601, EC 1.2.4.4). Catalysed by 2-oxoisovalerate dehydrogenase E1 component subunit alpha: Spa2297_16810, Spa2297_16885; 2-oxoisovalerate dehydrogenase E1 component subunit beta: Spa2297_16815, Spa2297_16890. Then: 3-Methyl-1-hydroxybutyl-ThPP + Enzyme N6-(lipoyl)lysine <=> [Dihydrolipoyllysine-residue (2-methylpropanoyl)transferase] S-(3-methylbutanoyl)dihydrolipoyllysine + Thiamin diphosphate (R07602, EC 1.2.4.4). Catalysed by 2-oxoisovalerate dehydrogenase E1 component subunit alpha: Spa2297_16810, Spa2297_16885; 2-oxoisovalerate dehydrogenase E1 component subunit beta: Spa2297_16815, Spa2297_16890.
3) [Dihydrolipoyllysine-residue (2-methylpropanoyl)transferase] S-(3-methylbutanoyl)dihydrolipoyllysine => 3-Methylbutanoyl-CoA + Enzyme N6-(dihydrolipoyl)lysine. 3-Methylbutanoyl-CoA + Enzyme N6-(dihydrolipoyl)lysine <=> CoA + [Dihydrolipoyllysine-residue (2-methylpropanoyl)transferase] S-(3-methylbutanoyl)dihydrolipoyllysine (R04097, EC 2.3.1.168). Catalysed by 2-oxoisovalerate dehydrogenase E2 component (dihydrolipoyl transacylase): Spa2297_16820, Spa2297_16895.
4) Enzyme N6-(dihydrolipoyl)lysine => Enzyme N6-(lipoyl)lysine. Enzyme N6-(dihydrolipoyl)lysine + NAD+ <=> Enzyme N6-(lipoyl)lysine + NADH + H+ (R07618, EC 1.8.1.4). Catalysed by dihydrolipoyl dehydrogenase: Spa2297_09010.
5) From the product of step 3: 3-Methylbutanoyl-CoA => 3-Methylcrotonyl-CoA. 3-Methylbutanoyl-CoA + FAD <=> 3-Methylcrotonyl-CoA + FADH2 (R04095, EC 1.3.8.7). Catalysed by acyl-CoA dehydrogenase: Spa2297_06605, Spa2297_31595, Spa2297_32405.
6) 3-Methylcrotonyl-CoA => 3-Methylglutaconyl-CoA. ATP + 3-Methylcrotonyl-CoA + HCO3- <=> ADP + Orthophosphate + 3-Methylglutaconyl-CoA (R04138, EC 6.4.1.4). Catalysed by 3-methylcrotonyl-CoA carboxylase alpha subunit: Spa2297_11760; 3-methylcrotonyl-CoA carboxylase beta subunit: Spa2297_11755.
7) 3-Methylglutaconyl-CoA <=> (S)-3-Hydroxy-3-methylglutaryl-CoA. Reaction R02085. No gene is listed for this step.
8) (S)-3-Hydroxy-3-methylglutaryl-CoA => Acetoacetate. (S)-3-Hydroxy-3-methylglutaryl-CoA <=> Acetyl-CoA + Acetoacetate (R01360, EC 4.1.3.4). Catalysed by hydroxymethylglutaryl-CoA lyase: Spa2297_11765.

Reaction sequence 2:
1) Propanoyl-CoA => (S)-Methylmalonyl-CoA. ATP + Propanoyl-CoA + HCO3- <=> ADP + Orthophosphate + (S)-Methylmalonyl-CoA (R01859, EC 6.4.1.3). Catalysed by propionyl-CoA carboxylase beta subunit: Spa2297_20850; acetyl-CoA/propionyl-CoA/long-chain acyl-CoA carboxylase, biotin carboxylase, biotin carboxyl carrier protein: Spa2297_20835.
2) (S)-Methylmalonyl-CoA <=> (R)-Methylmalonyl-CoA. (R)-Methylmalonyl-CoA <=> (S)-Methylmalonyl-CoA (R02765, EC 5.1.99.1). Catalysed by methylmalonyl-CoA/ethylmalonyl-CoA epimerase: Spa2297_22815.
3) (R)-Methylmalonyl-CoA <=> Succinyl-CoA (R00833, EC 5.4.99.2). Catalysed by methylmalonyl-CoA mutase, N-terminal domain: Spa2297_20575, Spa2297_33210.

Further reactions:
  3-Methyl-2-oxobutanoic acid + Thiamin diphosphate => 2-Methyl-1-hydroxypropyl-ThPP. 3-Methyl-2-oxobutanoic acid + Thiamin diphosphate <=> 2-Methyl-1-hydroxypropyl-ThPP + CO2 (R07599, EC 1.2.4.4). Catalysed by 2-oxoisovalerate dehydrogenase E1 component subunit alpha: Spa2297_16810, Spa2297_16885; 2-oxoisovalerate dehydrogenase E1 component subunit beta: Spa2297_16815, Spa2297_16890.
  2-Methyl-1-hydroxypropyl-ThPP + Enzyme N6-(lipoyl)lysine <=> [Dihydrolipoyllysine-residue (2-methylpropanoyl)transferase] S-(2-methylpropanoyl)dihydrolipoyllysine + Thiamin diphosphate (R07600, EC 1.2.4.4). Catalysed by 2-oxoisovalerate dehydrogenase E1 component subunit alpha: Spa2297_16810, Spa2297_16885; 2-oxoisovalerate dehydrogenase E1 component subunit beta: Spa2297_16815, Spa2297_16890.
  (S)-3-Methyl-2-oxopentanoic acid + Thiamin diphosphate => 2-Methyl-1-hydroxybutyl-ThPP. (S)-3-Methyl-2-oxopentanoic acid + Thiamin diphosphate <=> 2-Methyl-1-hydroxybutyl-ThPP + CO2 (R07603, EC 1.2.4.4). Catalysed by 2-oxoisovalerate dehydrogenase E1 component subunit alpha: Spa2297_16810, Spa2297_16885; 2-oxoisovalerate dehydrogenase E1 component subunit beta: Spa2297_16815, Spa2297_16890.
  Enzyme N6-(lipoyl)lysine + 2-Methyl-1-hydroxybutyl-ThPP => [Dihydrolipoyllysine-residue (2-methylpropanoyl)transferase] S-(2-methylbutanoyl)dihydrolipoyllysine + Thiamin diphosphate. 2-Methyl-1-hydroxybutyl-ThPP + Enzyme N6-(lipoyl)lysine <=> [Dihydrolipoyllysine-residue (2-methylpropanoyl)transferase] S-(2-methylbutanoyl)dihydrolipoyllysine + Thiamin diphosphate (R07604, EC 1.2.4.4). Catalysed by 2-oxoisovalerate dehydrogenase E1 component subunit alpha: Spa2297_16810, Spa2297_16885; 2-oxoisovalerate dehydrogenase E1 component subunit beta: Spa2297_16815, Spa2297_16890.
  [Dihydrolipoyllysine-residue (2-methylpropanoyl)transferase] S-(2-methylbutanoyl)dihydrolipoyllysine => (S)-2-Methylbutanoyl-CoA + Enzyme N6-(dihydrolipoyl)lysine. (S)-2-Methylbutanoyl-CoA + Enzyme N6-(dihydrolipoyl)lysine <=> CoA + [Dihydrolipoyllysine-residue (2-methylpropanoyl)transferase] S-(2-methylbutanoyl)dihydrolipoyllysine (R03174, EC 2.3.1.168). Catalysed by 2-oxoisovalerate dehydrogenase E2 component (dihydrolipoyl transacylase): Spa2297_16820, Spa2297_16895.
  (S)-2-Methylbutanoyl-CoA => 2-Methylbut-2-enoyl-CoA. (S)-2-Methylbutanoyl-CoA + Acceptor <=> 2-Methylbut-2-enoyl-CoA + Reduced acceptor (R03172, EC 1.3.8.5, 1.3.8.7). Catalysed by acyl-CoA dehydrogenase: Spa2297_06605, Spa2297_31595, Spa2297_32405; short-chain 2-methylacyl-CoA dehydrogenase: Spa2297_11770.
  2-Methylbut-2-enoyl-CoA => (2S,3S)-3-Hydroxy-2-methylbutanoyl-CoA. (2S,3S)-3-Hydroxy-2-methylbutanoyl-CoA <=> 2-Methylbut-2-enoyl-CoA + H2O (R04204, EC 4.2.1.17). Catalysed by enoyl-CoA hydratase: Spa2297_23070; 3-hydroxyacyl-CoA dehydrogenase / enoyl-CoA hydratase / 3-hydroxybutyryl-CoA epimerase: Spa2297_28030.
  (2S,3S)-3-Hydroxy-2-methylbutanoyl-CoA <=> 2-Methylacetoacetyl-CoA. (2S,3S)-3-Hydroxy-2-methylbutanoyl-CoA + NAD+ <=> 2-Methylacetoacetyl-CoA + NADH + H+ (R04203, EC 1.1.1.35). Catalysed by 3-hydroxyacyl-CoA dehydrogenase / enoyl-CoA hydratase / 3-hydroxybutyryl-CoA epimerase: Spa2297_28030.
  2-Methylacetoacetyl-CoA => Propanoyl-CoA + Acetyl-CoA. Propanoyl-CoA + Acetyl-CoA <=> CoA + 2-Methylacetoacetyl-CoA (R00927, EC 2.3.1.16). Catalysed by acetyl-CoA acyltransferase: Spa2297_04865, Spa2297_25335.
  Acetyl-CoA <=> Acetoacetyl-CoA. 2 Acetyl-CoA <=> CoA + Acetoacetyl-CoA (R00238, EC 2.3.1.16, 2.3.1.9). Catalysed by acetyl-CoA C-acetyltransferase: Spa2297_13370, Spa2297_18895, Spa2297_22820, Spa2297_28025; acetyl-CoA acyltransferase: Spa2297_04865, Spa2297_25335.
  [Dihydrolipoyllysine-residue (2-methylpropanoyl)transferase] S-(2-methylpropanoyl)dihydrolipoyllysine => 2-Methylpropanoyl-CoA + Enzyme N6-(dihydrolipoyl)lysine. 2-Methylpropanoyl-CoA + Enzyme N6-(dihydrolipoyl)lysine <=> CoA + [Dihydrolipoyllysine-residue (2-methylpropanoyl)transferase] S-(2-methylpropanoyl)dihydrolipoyllysine (R02662, EC 2.3.1.168). Catalysed by 2-oxoisovalerate dehydrogenase E2 component (dihydrolipoyl transacylase): Spa2297_16820, Spa2297_16895.
  2-Methylpropanoyl-CoA => 2-Methylprop-2-enoyl-CoA. 2-Methylpropanoyl-CoA + Acceptor <=> 2-Methylprop-2-enoyl-CoA + Reduced acceptor (R02661, EC 1.3.8.5, 1.3.8.7). Catalysed by acyl-CoA dehydrogenase: Spa2297_06605, Spa2297_31595, Spa2297_32405; short-chain 2-methylacyl-CoA dehydrogenase: Spa2297_11770.
  2-Methylprop-2-enoyl-CoA => (S)-3-Hydroxyisobutyryl-CoA. 2-Methylprop-2-enoyl-CoA + H2O <=> (S)-3-Hydroxyisobutyryl-CoA (R04224, EC 4.2.1.17). Catalysed by enoyl-CoA hydratase: Spa2297_23070; 3-hydroxyacyl-CoA dehydrogenase / enoyl-CoA hydratase / 3-hydroxybutyryl-CoA epimerase: Spa2297_28030.
  (S)-3-Hydroxyisobutyrate <=> (S)-Methylmalonate semialdehyde. (S)-3-Hydroxyisobutyrate + NAD+ <=> (S)-Methylmalonate semialdehyde + NADH + H+ (R05066, EC 1.1.1.31). Catalysed by 3-hydroxyisobutyrate dehydrogenase: Spa2297_29095.
  (S)-Methylmalonate semialdehyde => Methylmalonate. (S)-Methylmalonate semialdehyde + NAD+ + H2O <=> Methylmalonate + NADH + H+ (R03869, EC 1.2.1.3). Catalysed by aldehyde dehydrogenase (NAD+): Spa2297_06695, Spa2297_18110, Spa2297_20795.
  Methylmalonate => (R)-Methylmalonyl-CoA. Methylmalonate + CoA + ATP <=> (R)-Methylmalonyl-CoA + AMP + Diphosphate (R03383, EC 6.2.1.-). Catalysed by malonyl-CoA/methylmalonyl-CoA synthetase: Spa2297_10320.
  3-Methylcrotonyl-CoA <=> 3-Hydroxyisovaleryl-CoA. 3-Hydroxyisovaleryl-CoA <=> 3-Methylcrotonyl-CoA + H2O (R04137, EC 4.2.1.17). Catalysed by enoyl-CoA hydratase: Spa2297_23070; 3-hydroxyacyl-CoA dehydrogenase / enoyl-CoA hydratase / 3-hydroxybutyryl-CoA epimerase: Spa2297_28030.
  Acetoacetate <=> Acetoacetyl-CoA. Succinyl-CoA + Acetoacetate <=> Succinate + Acetoacetyl-CoA (R00410, EC 2.8.3.5). Catalysed by 3-oxoacid CoA-transferase subunit A: Spa2297_27890; 3-oxoacid CoA-transferase subunit B: Spa2297_27885.
  Acetoacetate => Acetoacetyl-CoA. ATP + Acetoacetate + CoA <=> AMP + Diphosphate + Acetoacetyl-CoA (R01357, EC 6.2.1.16). Catalysed by acetoacetyl-CoA synthetase: Spa2297_05135.
  L-Valine <=> 3-Methyl-2-oxobutanoic acid. L-Valine + 2-Oxoglutarate <=> 3-Methyl-2-oxobutanoic acid + L-Glutamate (R01214, EC 2.6.1.42). Catalysed by branched-chain amino acid aminotransferase: Spa2297_05885, Spa2297_23375.
  L-Valine <=> 3-Methyl-2-oxobutanoic acid. L-Valine + H2O + NAD+ <=> 3-Methyl-2-oxobutanoic acid + Ammonia + NADH + H+ (R01434, EC 1.4.1.23). Catalysed by valine dehydrogenase (NAD+): Spa2297_15750.
  2-Methyl-3-oxopropanoate => Propanoyl-CoA. 2-Methyl-3-oxopropanoate + CoA + NAD+ <=> Propanoyl-CoA + CO2 + NADH + H+ (R00922, EC 1.2.1.27). Catalysed by malonate-semialdehyde dehydrogenase (acetylating) / methylmalonate-semialdehyde dehydrogenase: Spa2297_11540.
  L-Isoleucine <=> (S)-3-Methyl-2-oxopentanoic acid. L-Isoleucine + 2-Oxoglutarate <=> (S)-3-Methyl-2-oxopentanoic acid + L-Glutamate (R02199, EC 2.6.1.42). Catalysed by branched-chain amino acid aminotransferase: Spa2297_05885, Spa2297_23375.
  L-3-Aminoisobutanoate <=> (S)-Methylmalonate semialdehyde. L-3-Aminoisobutanoate + 2-Oxoglutarate <=> (S)-Methylmalonate semialdehyde + L-Glutamate (R04188, EC 2.6.1.22). Catalysed by 4-aminobutyrate aminotransferase / (S)-3-amino-2-methylpropionate transaminase / 5-aminovalerate transaminase: Spa2297_24050.

Compounds on the reference map, across all species:
Acetyl-CoA; Thiamin diphosphate; Succinyl-CoA; Propanoyl-CoA; L-Leucine; 3-Methyl-2-oxobutanoic acid; Acetoacetate; L-Valine; 4-Methyl-2-oxopentanoate; Acetoacetyl-CoA; 2-Methyl-3-oxopropanoate; (S)-3-Hydroxy-3-methylglutaryl-CoA; L-Isoleucine; 2-Methylpropanoyl-CoA; (S)-3-Methyl-2-oxopentanoic acid; (S)-Methylmalonyl-CoA; (R)-3-Amino-2-methylpropanoate; (R)-Methylmalonyl-CoA; Methylmalonate; 3-Methylbutanoyl-CoA; 3-Methylcrotonyl-CoA; 3-Methylglutaconyl-CoA; L-3-Aminoisobutanoate; 2-Methylacetoacetyl-CoA; 2-Methylbut-2-enoyl-CoA; 2-Methylprop-2-enoyl-CoA; (2S,3S)-3-Hydroxy-2-methylbutanoyl-CoA; Branched chain fatty acid; 3-Hydroxyisovaleryl-CoA; (S)-3-Hydroxyisobutyryl-CoA; (S)-3-Hydroxyisobutyrate; (S)-Methylmalonate semialdehyde; Enzyme N6-(lipoyl)lysine; Enzyme N6-(dihydrolipoyl)lysine; 3-Methyl-1-hydroxybutyl-ThPP; [Dihydrolipoyllysine-residue (2-methylpropanoyl)transferase] S-(3-methylbutanoyl)dihydrolipoyllysine; 2-Methyl-1-hydroxypropyl-ThPP; [Dihydrolipoyllysine-residue (2-methylpropanoyl)transferase] S-(2-methylpropanoyl)dihydrolipoyllysine; 2-Methyl-1-hydroxybutyl-ThPP; [Dihydrolipoyllysine-residue (2-methylpropanoyl)transferase] S-(2-methylbutanoyl)dihydrolipoyllysine; (S)-2-Methylbutanoyl-CoA; 3-Hydroxyisovalerate

The pathway described above: Valine, leucine and isoleucine degradation - Streptomyces parvulus
KEGG pathway spav00280
Class: Metabolism > Amino acid metabolism

Related pathways:
  Citrate cycle (TCA cycle); Pyrimidine metabolism; Valine, leucine and isoleucine biosynthesis; Propanoate metabolism; Terpenoid backbone biosynthesis; Biosynthesis of type II polyketide backbone
